One subsystem of EMBL GEMs Magnetospirillum moscoviense BB 1, a genome-scale metabolic model of Magnetospirillum moscoviense BB 1: 3 reactions and 4 genes.
The model file names no subsystems; reactions are grouped by the subsystem or pathway that their identifiers have in BiGG, VMH, KEGG or MetaCyc, so a group may be only a fragment of its pathway.

- D-Fructose 1-phosphate ⇌ Dihydroxyacetone phosphate + D-Glyceraldehyde in the cytosol. D Fructose 1 phosphate D glyceraldehyde 3 phosphate lyase (EC 4.1.2.13), no gene assigned.
- GTP + H+ + D-Mannose 1-phosphate → GDP-D-mannose + Diphosphate in the cytosol. Mannose 1 phosphate guanylyltransferase (EC 2.7.7.13), encoded by WP_068498020.1 or WP_068498101.1 or WP_068498709.1.
- Nicotinamide adenine dinucleotide + D-Sorbitol → D-Fructose + H+ + Nicotinamide adenine dinucleotide - reduced in the cytosol. D sorbitol dehydrogenase  D fructose producing (EC 1.1.1.15), encoded by WP_068496331.1.

Genes: WP_068498020.1, WP_068498101.1, WP_068498709.1, WP_068496331.1

Subsystem: Fructose and mannose metabolism